A KEGG organism pathway
Organism: Actinoplanes oblitus (Prokaryotes > Bacteria > Actinomycetota > Actinoplanes)
Projected from a reference pathway through KEGG orthologs, so not all of it need apply to this organism.
Only part of this genome's gene assignments is listed here.

[Reactions]
  L-Tryptophan => L-Formylkynurenine. L-Tryptophan + Oxygen <=> L-Formylkynurenine (R00678, EC 1.13.11.11). Catalysed by tryptophan 2,3-dioxygenase: kynA (ACTOB_007152).
  3-Hydroxy-L-kynurenine => 3-Hydroxyanthranilate. 3-Hydroxy-L-kynurenine + H2O <=> 3-Hydroxyanthranilate + L-Alanine (R02668, EC 3.7.1.3). Catalysed by kynureninase: kynU (ACTOB_007153).
  3-Hydroxyanthranilate => Cinnavalininate. 2 3-Hydroxyanthranilate + 4 Oxygen <=> Cinnavalininate + 2 Superoxide + 2 Hydrogen peroxide + 2 H+ (R02670, EC 1.11.1.21, 1.11.1.6). Catalysed by catalase: ACTOB_003005; catalase-peroxidase: katG (ACTOB_005133).
  Indole-3-acetaldehyde => Indole-3-acetate. Indole-3-acetaldehyde + NAD+ + H2O <=> Indole-3-acetate + NADH + H+ (R02678, EC 1.2.1.3). Catalysed by aldehyde dehydrogenase (NAD+): ACTOB_004188, ACTOB_008008, ACTOB_008091.
  (Indol-3-yl)acetamide => Indole-3-acetate. (Indol-3-yl)acetamide + H2O <=> Indole-3-acetate + Ammonia (R03096, EC 3.5.1.4). Catalysed by amidase: ACTOB_000803, ACTOB_004740, ACTOB_006110.
  L-Formylkynurenine => Formylanthranilate. L-Formylkynurenine + H2O <=> Formylanthranilate + L-Alanine (R03936, EC 3.7.1.3). Catalysed by kynureninase: kynU.
  L-Kynurenine => Anthranilate. L-Kynurenine + H2O <=> Anthranilate + L-Alanine (R00987, EC 3.7.1.3). Catalysed by kynureninase: kynU.
  2-Oxoadipate => Glutaryl-CoA. 2-Oxoadipate + CoA + NAD+ <=> Glutaryl-CoA + CO2 + NADH + H+ (R01933, EC 1.2.1.-). Catalysed by dihydrolipoyl dehydrogenase: lpdA (ACTOB_001588), lpdA (ACTOB_002059).
  Glutaryl-CoA => Crotonoyl-CoA. Glutaryl-CoA + Electron-transferring flavoprotein <=> Crotonoyl-CoA + Reduced electron-transferring flavoprotein + CO2 (R02488, EC 1.3.8.6). Catalysed by glutaryl-CoA dehydrogenase: ACTOB_007252.
  Crotonoyl-CoA => (S)-3-Hydroxybutanoyl-CoA. (S)-3-Hydroxybutanoyl-CoA <=> Crotonoyl-CoA + H2O (R03026, EC 4.2.1.17). Catalysed by enoyl-CoA hydratase: ACTOB_007686; 3-hydroxyacyl-CoA dehydrogenase / enoyl-CoA hydratase / 3-hydroxybutyryl-CoA epimerase: ACTOB_002505.
  (S)-3-Hydroxybutanoyl-CoA => Acetoacetyl-CoA. (S)-3-Hydroxybutanoyl-CoA + NAD+ <=> Acetoacetyl-CoA + NADH + H+ (R01975, EC 1.1.1.35). Catalysed by 3-hydroxyacyl-CoA dehydrogenase / enoyl-CoA hydratase / 3-hydroxybutyryl-CoA epimerase: ACTOB_002505.
  Acetoacetyl-CoA => Acetyl-CoA. 2 Acetyl-CoA <=> CoA + Acetoacetyl-CoA (R00238, EC 2.3.1.9). Catalysed by acetyl-CoA C-acetyltransferase: ACTOB_000784, ACTOB_002506, ACTOB_003569, ACTOB_004145, ACTOB_006069, ACTOB_006350, ACTOB_007704.
  5-Hydroxyindoleacetaldehyde => 5-Hydroxyindoleacetate. 5-Hydroxyindoleacetaldehyde + NAD+ + H2O <=> 5-Hydroxyindoleacetate + H+ + NADH (R04903, EC 1.2.1.3). Catalysed by aldehyde dehydrogenase (NAD+): ACTOB_004188, ACTOB_008008, ACTOB_008091.

Name of this pathway: Tryptophan metabolism - Actinoplanes oblitus
KEGG pathway aou00380
Class: Metabolism > Amino acid metabolism
